Organism: Caenorhabditis elegans

Inferred computationally, by protein orthology, from the curated human pathway; names of forms and residue numbers follow that pathway's proteins.

Steps:

1. VENTX disrupts binding of CTNNB1 (beta-catenin) to TCF4 or LEF1
Reaction: CTNNB1:TCF7L2,LEF1:CCND1 Gene + Homologues of VENTX => VENTX:TCF4,LEF1:CCND1 Gene + hmp-2
Location: nucleoplasm
Where:
  CTNNB1:TCF7L2,LEF1:CCND1 Gene = complex of Ghost homologue of CCND1 gene, TCF/LEF:CTNNB1
  TCF/LEF:CTNNB1 = complex of pop-1, hmp-2
  Homologues of VENTX = any of ceh-23, tab-1, ceh-51
  VENTX:TCF4,LEF1:CCND1 Gene = complex of pop-1, Homologues of VENTX, Ghost homologue of CCND1 gene
PMID: 20028861

Members (5): ceh-23, ceh-51, hmp-2, pop-1, tab-1

Pathway: Transcriptional Regulation by VENTX
Reactome R-CEL-8853884

Part of: Generic Transcription Pathway

PMID: 10948449, 20833819, 30590909, 11549314, 21670496, 21679462, 22606298, 27175592, 25633035, 20028861, 29872044, 21325273, 26208636, 11493559, 28654420, 24706756, 18031719, 8898218